Organism: Aquilegia coerulea
Source: AcoeruleaCyc enzyme list, placed on PMN pathways by enzyme name (computationally predicted pathway/genome database)

Reactions in order:
1. a (1→4)-β-D-xylan + n H2O => n (1->4)-β-D-xylan oligosaccharide (EC 3.2.1.8)
   enzyme: endo-1,4-beta-xylanase, encoded by Aqcoe5G096600, Aqcoe2G259500, Aqcoe5G364700, Aqcoe6G212800
2. a (1->4)-β-D-xylan oligosaccharide + n H2O => n β-D-xylopyranose (EC 3.2.1.37)
   no enzyme is linked to this step in the database

Genes (4): Aqcoe5G096600, Aqcoe2G259500, Aqcoe5G364700, Aqcoe6G212800

The pathway described above is: (1,4)-β-D-xylan degradation

Identifier: PWY-6717
Pathway class: Glycan Degradation; Xylan Degradation
Evidence in the reference record: computational

Summary (from the reference record of this pathway):
Xylan is found in the cell walls of plants and some green and red algae, and is the major constituent of hemicellulose. By far the more common type of xylan is a (1→4)-β-D-xylan, a linear polymer of β-D-xylopyranose residues linked by (1→4) glycosidic bonds. This polysaccharide backbone is often decorated by additional sugars, forming complex polymers such as arabinoxylan and glucuronoxylan. Arabinoxylans have been identified in wheat, rye, barley, oat, rice, sorghum, as well as in some other plants: pangola grass, bamboo shoots and rye grass. Glucuronoxylans and glucuronoarabinoxylans are located mainly in the secondary wall and function as an adhesive by forming covalent and non-covalent bonds with lignin, cellulose and other polymers essential to the integrity of the cell wall. Angiosperm (hardwood) glucuronoxylans also have a high rate of substitution (70–80%) by acetyl groups, at position 2 and/or 3 of the β-D-xylopyranosyl The degradation of cell wall is immensely important in industrial production as a supplement in animal feed, food and beverages, textiles, bleaching and production of biofuels. The main enzymes involved in xylan degradation are the xylanases. These enzymes are produced mainly by microorganisms that break down plant cell walls, but are also present in marine algae, protozoans, crustaceans, insects, snails and seeds of land plants [PMID 9118232]. The principle source of xylanases for the industry are filamentous fungi, since they secrete these enzymes into the medium and their xylanase levels are very high [PMID 15944805]. In recent years there has been a focus on xylanases from extremophiles that can withstand high temperatures and extreme pH found during industrial processes [PMID 21120468]. Due to the complex structure of xylan polymers, degradation requires a number of different types of enzymes working in tandem. These include endoxylanases (EC 3.2.1.8, endo-1,4-β-xylanase; EC 3.2.1.136, glucuronoarabinoxylan endo-1,4-β-xylanase), β-xylosidases (EC 3.2.1.156, oligosaccharide reducing-end xylanase; EC 3.2.1.37, xylan 1,4-β-xylosidase), ferulate esterases (EC 3.1.1.73), acetylxylan esterases (EC 3.1.1.72), α-glucuronidases (EC 3.2.1.139), arabinases (EC 3.2.1.99 and arabinofuranosidases (EC 3.2.1.55).
